Myrmeleon formicarius
=====================

Carbohydrate-active enzymes of this genome, by CAZy family (locus or protein name [GenBank protein]).
Taxonomy ID: 279485
Lineage: cellular organisms; Eukaryota; Opisthokonta; Metazoa; Eumetazoa; Bilateria; Protostomia; Ecdysozoa; Panarthropoda; Arthropoda; Mandibulata; Pancrustacea; Altocrustacea; Allotriocarida; Hexapoda; Insecta; Dicondylia; Pterygota; Neoptera; Eumetabola; Endopterygota; Aparaglossata; Neuropteroidea; Neuropterida; Neuroptera; Myrmeleontiformia; Myrmeleontidae; Myrmeleontinae; Myrmeleon
Glycoside Hydrolases (GH) in 138 proteins; GlycosylTransferases (GT) in 217 proteins; Carbohydrate Esterases (CE) in 2 proteins; Auxiliary Activitys (AA) in 54 proteins; Carbohydrate-Binding Modules (CBM) in 103 proteins

GH1
  INMYFO1EN2_LOCUS1261 [CAN8894768.1]
  INMYFO1EN2_LOCUS11898 [CAN8926148.1]
  INMYFO1EN1_LOCUS431 [CAN8892056.1]
GH1+GH1
  INMYFO1EN1_LOCUS12414 [CAN8925914.1]
GH2
  INMYFO1EN1_LOCUS214 [CAN8891839.1]
  INMYFO1EN2_LOCUS1873 [CAN8895992.1]
  INMYFO1EN2_LOCUS192 [CAN8892630.1]
  INMYFO1EN1_LOCUS1969 [CAN8894941.1]
GH9
  INMYFO1EN2_LOCUS9072 [CAN8917791.1]
  INMYFO1EN2_LOCUS9072 [CAN8917791.1]
  INMYFO1EN1_LOCUS9507 [CAN8917122.1]
GH13
  INMYFO1EN2_LOCUS10791 [CAN8923204.1]
  INMYFO1EN2_LOCUS4297 [CAN8900519.1]
  INMYFO1EN1_LOCUS4549 [CAN8902735.1]
  INMYFO1EN1_LOCUS4549 [CAN8902735.1]
  INMYFO1EN2_LOCUS11612 [CAN8925289.1]
  INMYFO1EN2_LOCUS11612 [CAN8925289.1]
  INMYFO1EN1_LOCUS11277 [CAN8922881.1]
  INMYFO1EN1_LOCUS12114 [CAN8925014.1]
GH13+GH133
  INMYFO1EN1_LOCUS11805 [CAN8924292.1]
  INMYFO1EN2_LOCUS11305 [CAN8924479.1]
GH16
  INMYFO1EN1_LOCUS9779 (fragment) [CAN8917842.1]
  INMYFO1EN1_LOCUS6883 [CAN8909157.1]
GH18
  INMYFO1EN1_LOCUS7943 [CAN8912870.1]
  INMYFO1EN2_LOCUS10099 [CAN8920546.1]
  INMYFO1EN1_LOCUS7949 [CAN8912888.1]
  INMYFO1EN2_LOCUS7641 [CAN8912385.1]
  INMYFO1EN2_LOCUS7641 [CAN8912385.1]
  INMYFO1EN1_LOCUS10572 [CAN8919983.1]
  INMYFO1EN2_LOCUS7636 [CAN8912375.1]
  INMYFO1EN1_LOCUS13046 [CAN8927769.1]
GH18+CBM14
  INMYFO1EN1_LOCUS5546 [CAN8905691.1]
  INMYFO1EN1_LOCUS6324 [CAN8907667.1]
  INMYFO1EN1_LOCUS6324 [CAN8907667.1]
  INMYFO1EN2_LOCUS5299 [CAN8905004.1]
  INMYFO1EN1_LOCUS5304 (fragment) [CAN8904996.1]
  INMYFO1EN2_LOCUS5057 [CAN8904434.1]
GH18+CBM14+CBM14
  INMYFO1EN2_LOCUS6071 (fragment) [CAN8907116.1]
GH18+CBM14+GH18+CBM14+CBM14+CBM14+GH18+GH18+CBM14+GH18
  INMYFO1EN2_LOCUS4042 [CAN8899753.1]
GH18+GH18+CBM14
  INMYFO1EN1_LOCUS3964 [CAN8901158.1]
  INMYFO1EN1_LOCUS3964 [CAN8901158.1]
  INMYFO1EN2_LOCUS3751 [CAN8898880.1]
GH18+GH18+CBM14+CBM14+CBM14+GH18+GH18+CBM14+GH18
  INMYFO1EN1_LOCUS4282 [CAN8902116.1]
  INMYFO1EN1_LOCUS4282 [CAN8902116.1]
GH20
  INMYFO1EN2_LOCUS10526 [CAN8921580.1]
  INMYFO1EN2_LOCUS6532 [CAN8908304.1]
  INMYFO1EN1_LOCUS5502 [CAN8905590.1]
  INMYFO1EN1_LOCUS5502 [CAN8905590.1]
  INMYFO1EN2_LOCUS3984 [CAN8899579.1]
  INMYFO1EN2_LOCUS3984 [CAN8899579.1]
  INMYFO1EN1_LOCUS11011 [CAN8921137.1]
  INMYFO1EN1_LOCUS12428 [CAN8925956.1]
  INMYFO1EN1_LOCUS4215 [CAN8901915.1]
  INMYFO1EN2_LOCUS6584 [CAN8908460.1]
  INMYFO1EN1_LOCUS6805 [CAN8909001.1]
  INMYFO1EN2_LOCUS11910 [CAN8926184.1]
  INMYFO1EN1_LOCUS6858 [CAN8909107.1]
  INMYFO1EN2_LOCUS5259 [CAN8904884.1]
GH22
  INMYFO1EN1_LOCUS12362 [CAN8925758.1]
  INMYFO1EN1_LOCUS12115 [CAN8925017.1]
  INMYFO1EN1_LOCUS10677 [CAN8920231.1]
  INMYFO1EN1_LOCUS10677 [CAN8920231.1]
  INMYFO1EN2_LOCUS11613 [CAN8925292.1]
  INMYFO1EN2_LOCUS11613 [CAN8925292.1]
  INMYFO1EN2_LOCUS10193 [CAN8920785.1]
  INMYFO1EN1_LOCUS9614 [CAN8917432.1]
  INMYFO1EN1_LOCUS9613 [CAN8917429.1]
  INMYFO1EN2_LOCUS10192 [CAN8920783.1]
  INMYFO1EN1_LOCUS10678 [CAN8920235.1]
  INMYFO1EN2_LOCUS9180 (fragment) [CAN8918032.1]
  INMYFO1EN2_LOCUS11854 [CAN8926015.1]
GH22+GH22
  INMYFO1EN1_LOCUS12116 [CAN8925020.1]
  INMYFO1EN1_LOCUS12116 [CAN8925020.1]
  INMYFO1EN2_LOCUS11614 [CAN8925295.1]
  INMYFO1EN2_LOCUS11614 [CAN8925295.1]
GH27
  INMYFO1EN2_LOCUS6497 [CAN8908199.1]
  INMYFO1EN2_LOCUS6497 [CAN8908199.1]
  INMYFO1EN2_LOCUS9925 [CAN8920056.1]
  INMYFO1EN1_LOCUS10401 [CAN8919517.1]
  INMYFO1EN1_LOCUS6764 [CAN8908919.1]
  INMYFO1EN2_LOCUS5915 [CAN8906649.1]
  INMYFO1EN1_LOCUS6147 [CAN8907313.1]
GH29
  INMYFO1EN2_LOCUS2616 [CAN8897207.1]
  INMYFO1EN2_LOCUS2615 [CAN8897206.1]
  INMYFO1EN1_LOCUS2771 [CAN8896545.1]
  INMYFO1EN1_LOCUS2770 [CAN8896543.1]
GH30
  INMYFO1EN2_LOCUS6578 [CAN8908442.1]
  INMYFO1EN1_LOCUS9618 [CAN8917444.1]
  INMYFO1EN2_LOCUS9183 [CAN8918041.1]
  INMYFO1EN1_LOCUS6852 [CAN8909095.1]
GH31
  INMYFO1EN1_LOCUS12209 [CAN8925299.1]
  INMYFO1EN1_LOCUS12796 [CAN8927519.1]
  INMYFO1EN1_LOCUS6012 [CAN8906917.1]
  INMYFO1EN1_LOCUS6012 [CAN8906917.1]
  INMYFO1EN2_LOCUS11706 [CAN8925571.1]
  INMYFO1EN2_LOCUS11706 [CAN8925571.1]
  INMYFO1EN2_LOCUS5752 [CAN8906160.1]
  INMYFO1EN1_LOCUS4567 [CAN8902771.1]
  INMYFO1EN2_LOCUS4314 [CAN8900570.1]
  INMYFO1EN2_LOCUS3210 [CAN8897801.1]
GH35
  INMYFO1EN1_LOCUS9223 [CAN8916133.1]
  INMYFO1EN2_LOCUS8802 [CAN8915520.1]
  INMYFO1EN2_LOCUS10871 [CAN8923414.1]
  INMYFO1EN1_LOCUS11352 [CAN8923106.1]
  INMYFO1EN1_LOCUS11353 [CAN8923109.1]
GH37
  INMYFO1EN1_LOCUS13170 [CAN8927893.1]
  INMYFO1EN1_LOCUS13170 [CAN8927893.1]
  INMYFO1EN1_LOCUS3869 [CAN8900875.1]
  INMYFO1EN2_LOCUS3656 [CAN8898596.1]
  INMYFO1EN2_LOCUS4800 [CAN8902028.1]
GH38
  INMYFO1EN1_LOCUS1163 [CAN8893329.1]
  INMYFO1EN2_LOCUS26 [CAN8892298.1]
  INMYFO1EN2_LOCUS26 [CAN8892298.1]
  INMYFO1EN2_LOCUS6750 [CAN8908910.1]
  INMYFO1EN2_LOCUS6750 [CAN8908910.1]
  INMYFO1EN1_LOCUS7031 [CAN8909506.1]
  INMYFO1EN1_LOCUS7031 [CAN8909506.1]
  INMYFO1EN2_LOCUS1090 [CAN8894426.1]
  INMYFO1EN2_LOCUS1090 [CAN8894426.1]
  INMYFO1EN1_LOCUS29 [CAN8891654.1]
GH47
  INMYFO1EN1_LOCUS5156 [CAN8903368.1]
  INMYFO1EN2_LOCUS7245 [CAN8911350.1]
  INMYFO1EN2_LOCUS7245 [CAN8911350.1]
  INMYFO1EN2_LOCUS2464 [CAN8897055.1]
  INMYFO1EN1_LOCUS7540 [CAN8911848.1]
  INMYFO1EN1_LOCUS4488 [CAN8902613.1]
  INMYFO1EN1_LOCUS2605 [CAN8896213.1]
  INMYFO1EN2_LOCUS4910 [CAN8902357.1]
  INMYFO1EN2_LOCUS4233 [CAN8900326.1]
GH56
  INMYFO1EN1_LOCUS13057 [CAN8927780.1]
GH63
  INMYFO1EN1_LOCUS5290 [CAN8904954.1]
  INMYFO1EN1_LOCUS5290 [CAN8904954.1]
  INMYFO1EN2_LOCUS5042 [CAN8904419.1]
GH79
  INMYFO1EN2_LOCUS11874 [CAN8926075.1]
  INMYFO1EN1_LOCUS2732 [CAN8896467.1]
  INMYFO1EN1_LOCUS2732 [CAN8896467.1]
  INMYFO1EN2_LOCUS2584 [CAN8897175.1]
  INMYFO1EN1_LOCUS12383 [CAN8925821.1]
GH84
  INMYFO1EN1_LOCUS12490 [CAN8926141.1]
  INMYFO1EN2_LOCUS11970 [CAN8926364.1]
  INMYFO1EN2_LOCUS11970 [CAN8926364.1]
GH85
  INMYFO1EN2_LOCUS5949 [CAN8906751.1]
  INMYFO1EN1_LOCUS6205 [CAN8907429.1]
GH89+GH89
  INMYFO1EN1_LOCUS7170 [CAN8909784.1]
  INMYFO1EN2_LOCUS6882 [CAN8909174.1]
GH116
  INMYFO1EN1_LOCUS5975 [CAN8906806.1]
  INMYFO1EN1_LOCUS5975 [CAN8906806.1]
  INMYFO1EN2_LOCUS5716 [CAN8906052.1]
GH152
  INMYFO1EN2_LOCUS2896 [CAN8897487.1]
  INMYFO1EN2_LOCUS2896 [CAN8897487.1]
  INMYFO1EN1_LOCUS3099 [CAN8898565.1]
GHnc
  INMYFO1EN2_LOCUS3695 [CAN8898713.1]
  INMYFO1EN2_LOCUS3695 [CAN8898713.1]
  INMYFO1EN2_LOCUS9154 [CAN8917955.1]
  INMYFO1EN2_LOCUS9154 [CAN8917955.1]
  INMYFO1EN1_LOCUS9589 [CAN8917357.1]
  INMYFO1EN1_LOCUS3905 [CAN8900982.1]
GT1
  INMYFO1EN2_LOCUS9759 [CAN8919639.1]
  INMYFO1EN1_LOCUS7568 [CAN8911932.1]
  INMYFO1EN2_LOCUS10373 [CAN8921273.1]
  INMYFO1EN2_LOCUS2140 [CAN8896526.1]
  INMYFO1EN2_LOCUS2140 [CAN8896526.1]
  INMYFO1EN1_LOCUS3062 [CAN8898454.1]
  INMYFO1EN1_LOCUS3062 [CAN8898454.1]
  INMYFO1EN1_LOCUS2663 [CAN8896329.1]
  INMYFO1EN1_LOCUS2663 [CAN8896329.1]
  INMYFO1EN2_LOCUS6419 [CAN8907964.1]
  INMYFO1EN2_LOCUS6419 [CAN8907964.1]
  INMYFO1EN2_LOCUS6311 (fragment) [CAN8907656.1]
  INMYFO1EN2_LOCUS6757 [CAN8908924.1]
  INMYFO1EN1_LOCUS6689 [CAN8908747.1]
  INMYFO1EN2_LOCUS2938 [CAN8897529.1]
  INMYFO1EN2_LOCUS11252 [CAN8924373.1]
  INMYFO1EN2_LOCUS479 (fragment) [CAN8893204.1]
  INMYFO1EN1_LOCUS8559 [CAN8914398.1]
  INMYFO1EN1_LOCUS749 [CAN8892501.1]
  INMYFO1EN2_LOCUS684 [CAN8893614.1]
  INMYFO1EN1_LOCUS540 [CAN8892165.1]
  INMYFO1EN2_LOCUS7273 [CAN8911434.1]
  INMYFO1EN2_LOCUS10012 [CAN8920285.1]
  INMYFO1EN2_LOCUS8227 [CAN8913896.1]
  INMYFO1EN2_LOCUS2518 [CAN8897109.1]
  INMYFO1EN1_LOCUS2261 [CAN8895525.1]
  INMYFO1EN1_LOCUS10856 [CAN8920746.1]
  INMYFO1EN1_LOCUS11751 [CAN8924184.1]
  INMYFO1EN1_LOCUS10221 [CAN8919022.1]
GT1+GT1
  INMYFO1EN2_LOCUS5840 [CAN8906424.1]
  INMYFO1EN1_LOCUS6094 [CAN8907163.1]
  INMYFO1EN2_LOCUS10011 [CAN8920282.1]
  INMYFO1EN2_LOCUS10011 [CAN8920282.1]
  INMYFO1EN1_LOCUS2800 [CAN8896603.1]
  INMYFO1EN1_LOCUS2800 [CAN8896603.1]
  INMYFO1EN2_LOCUS11080 [CAN8923956.1]
  INMYFO1EN2_LOCUS440 [CAN8893126.1]
  INMYFO1EN2_LOCUS2640 [CAN8897231.1]
GT1+GT1+GT1
  INMYFO1EN1_LOCUS10487 [CAN8919775.1]
  INMYFO1EN1_LOCUS493 [CAN8892118.1]
  INMYFO1EN1_LOCUS11569 [CAN8923644.1]
GT2
  INMYFO1EN2_LOCUS6491 [CAN8908180.1]
  INMYFO1EN1_LOCUS5866 [CAN8906479.1]
  INMYFO1EN1_LOCUS5187 [CAN8904645.1]
  INMYFO1EN1_LOCUS6758 [CAN8908907.1]
  INMYFO1EN2_LOCUS10615 [CAN8922675.1]
  INMYFO1EN2_LOCUS8428 [CAN8914400.1]
  INMYFO1EN2_LOCUS4943 [CAN8904320.1]
  INMYFO1EN1_LOCUS8765 [CAN8915016.1]
  INMYFO1EN1_LOCUS11095 [CAN8922481.1]
GT3
  INMYFO1EN2_LOCUS6600 [CAN8908509.1]
  INMYFO1EN1_LOCUS6874 [CAN8909139.1]
GT4
  INMYFO1EN1_LOCUS410 [CAN8892035.1]
  INMYFO1EN2_LOCUS365 [CAN8892976.1]
  INMYFO1EN2_LOCUS7220 [CAN8911275.1]
  INMYFO1EN1_LOCUS7513 [CAN8911767.1]
  INMYFO1EN1_LOCUS10699 [CAN8920298.1]
  INMYFO1EN2_LOCUS10217 [CAN8920833.1]
GT7
  INMYFO1EN2_LOCUS7684 [CAN8912482.1]
  INMYFO1EN1_LOCUS10470 [CAN8919724.1]
  INMYFO1EN1_LOCUS11928 [CAN8924538.1]
  INMYFO1EN1_LOCUS11928 [CAN8924538.1]
  INMYFO1EN2_LOCUS11426 [CAN8924731.1]
  INMYFO1EN2_LOCUS11426 [CAN8924731.1]
  INMYFO1EN2_LOCUS5907 [CAN8906625.1]
  INMYFO1EN2_LOCUS9997 [CAN8920240.1]
  INMYFO1EN1_LOCUS7990 [CAN8913011.1]
  INMYFO1EN1_LOCUS6155 [CAN8907329.1]
GT8
  INMYFO1EN1_LOCUS13207 [CAN8927930.1]
  INMYFO1EN1_LOCUS11824 [CAN8924330.1]
  INMYFO1EN1_LOCUS7256 (fragment) [CAN8910998.1]
  INMYFO1EN2_LOCUS11326 [CAN8924521.1]
  INMYFO1EN2_LOCUS6964 [CAN8910806.1]
GT8+GT49
  INMYFO1EN2_LOCUS2539 [CAN8897130.1]
  INMYFO1EN1_LOCUS2681 [CAN8896365.1]
GT10
  INMYFO1EN1_LOCUS3881 [CAN8900910.1]
  INMYFO1EN1_LOCUS5481 [CAN8905527.1]
  INMYFO1EN2_LOCUS3670 [CAN8898638.1]
  INMYFO1EN2_LOCUS3670 [CAN8898638.1]
  INMYFO1EN2_LOCUS7414 [CAN8911858.1]
  INMYFO1EN2_LOCUS5233 [CAN8904806.1]
  INMYFO1EN1_LOCUS7719 [CAN8912282.1]
GT11
  INMYFO1EN1_LOCUS5976 (fragment) [CAN8906809.1]
  INMYFO1EN2_LOCUS5717 (fragment) [CAN8906055.1]
GT13
  INMYFO1EN1_LOCUS10993 [CAN8921084.1]
  INMYFO1EN1_LOCUS10993 [CAN8921084.1]
  INMYFO1EN2_LOCUS10510 [CAN8921564.1]
GT14
  INMYFO1EN2_LOCUS5120 [CAN8904498.1]
  INMYFO1EN1_LOCUS5365 [CAN8905179.1]
GT16
  INMYFO1EN1_LOCUS13183 [CAN8927906.1]
GT20
  INMYFO1EN1_LOCUS236 [CAN8891861.1]
  INMYFO1EN2_LOCUS214 [CAN8892674.1]
GT21
  INMYFO1EN1_LOCUS13248 [CAN8927971.1]
GT22
  INMYFO1EN2_LOCUS2423 (fragment) [CAN8897014.1]
  INMYFO1EN2_LOCUS436 [CAN8893118.1]
  INMYFO1EN1_LOCUS9434 [CAN8916976.1]
  INMYFO1EN1_LOCUS9434 [CAN8916976.1]
  INMYFO1EN1_LOCUS2558 [CAN8896119.1]
  INMYFO1EN2_LOCUS7257 [CAN8911386.1]
  INMYFO1EN1_LOCUS489 [CAN8892114.1]
  INMYFO1EN2_LOCUS9006 [CAN8917654.1]
  INMYFO1EN1_LOCUS7552 [CAN8911884.1]
GT23
  INMYFO1EN1_LOCUS543 [CAN8892168.1]
  INMYFO1EN2_LOCUS484 [CAN8893214.1]
GT24
  INMYFO1EN2_LOCUS8297 [CAN8914036.1]
  INMYFO1EN1_LOCUS8634 [CAN8914623.1]
GT25
  INMYFO1EN1_LOCUS4928 [CAN8903140.1]
  INMYFO1EN1_LOCUS4928 [CAN8903140.1]
  INMYFO1EN2_LOCUS4681 [CAN8901672.1]
GT27
  INMYFO1EN1_LOCUS3308 [CAN8899193.1]
  INMYFO1EN2_LOCUS3125 [CAN8897716.1]
  INMYFO1EN2_LOCUS3125 [CAN8897716.1]
GT27+CBM13
  INMYFO1EN2_LOCUS2362 [CAN8896953.1]
  INMYFO1EN1_LOCUS12908 [CAN8927631.1]
  INMYFO1EN1_LOCUS12908 [CAN8927631.1]
  INMYFO1EN2_LOCUS8844 [CAN8917170.1]
  INMYFO1EN1_LOCUS10052 [CAN8918603.1]
  INMYFO1EN1_LOCUS27 [CAN8891652.1]
  INMYFO1EN1_LOCUS3070 [CAN8898477.1]
  INMYFO1EN1_LOCUS9266 [CAN8916724.1]
  INMYFO1EN2_LOCUS24 [CAN8892294.1]
  INMYFO1EN2_LOCUS2930 [CAN8897521.1]
  INMYFO1EN1_LOCUS2489 [CAN8895981.1]
  INMYFO1EN2_LOCUS9595 [CAN8919146.1]
GT27+CBM13+GT27+CBM13
  INMYFO1EN2_LOCUS9588 [CAN8919125.1]
  INMYFO1EN2_LOCUS9588 [CAN8919125.1]
  INMYFO1EN1_LOCUS10043 [CAN8918576.1]
GT29
  INMYFO1EN1_LOCUS7623 [CAN8912090.1]
  INMYFO1EN2_LOCUS7327 [CAN8911597.1]
GT31
  INMYFO1EN1_LOCUS5077 [CAN8903289.1]
  INMYFO1EN2_LOCUS947 (fragment) [CAN8894140.1]
  INMYFO1EN1_LOCUS43 [CAN8891668.1]
  INMYFO1EN2_LOCUS4832 [CAN8902124.1]
  INMYFO1EN2_LOCUS4649 [CAN8901576.1]
  INMYFO1EN2_LOCUS4649 [CAN8901576.1]
  INMYFO1EN2_LOCUS10803 [CAN8923240.1]
  INMYFO1EN1_LOCUS4896 [CAN8903108.1]
  INMYFO1EN1_LOCUS3468 [CAN8899674.1]
  INMYFO1EN1_LOCUS9426 [CAN8916960.1]
  INMYFO1EN1_LOCUS12935 [CAN8927658.1]
  INMYFO1EN1_LOCUS1016 (fragment) [CAN8893035.1]
  INMYFO1EN2_LOCUS8998 [CAN8917630.1]
  INMYFO1EN1_LOCUS3856 (fragment) [CAN8900836.1]
  INMYFO1EN2_LOCUS40 [CAN8892326.1]
  INMYFO1EN2_LOCUS3641 (fragment) [CAN8898551.1]
  INMYFO1EN1_LOCUS11289 [CAN8922917.1]
  INMYFO1EN2_LOCUS3276 [CAN8897867.1]
GT31+GT7
  INMYFO1EN2_LOCUS4945 [CAN8904322.1]
  INMYFO1EN1_LOCUS5189 [CAN8904651.1]
  INMYFO1EN1_LOCUS5189 [CAN8904651.1]
  INMYFO1EN2_LOCUS2459 [CAN8897050.1]
  INMYFO1EN1_LOCUS2600 [CAN8896203.1]
GT32
  INMYFO1EN2_LOCUS4480 [CAN8901069.1]
  INMYFO1EN1_LOCUS4741 [CAN8902953.1]
GT33
  INMYFO1EN2_LOCUS6336 [CAN8907714.1]
  INMYFO1EN2_LOCUS6336 [CAN8907714.1]
  INMYFO1EN1_LOCUS6612 [CAN8908516.1]
GT35
  INMYFO1EN2_LOCUS2935 [CAN8897526.1]
  INMYFO1EN1_LOCUS3065 [CAN8898463.1]
GT39
  INMYFO1EN2_LOCUS10847 [CAN8923366.1]
  INMYFO1EN2_LOCUS10847 [CAN8923366.1]
  INMYFO1EN1_LOCUS11331 [CAN8923043.1]
  INMYFO1EN1_LOCUS1022 (fragment) [CAN8893047.1]
  INMYFO1EN2_LOCUS953 [CAN8894152.1]
  INMYFO1EN2_LOCUS954 (fragment) [CAN8894154.1]
GT41
  INMYFO1EN1_LOCUS4843 [CAN8903055.1]
  INMYFO1EN2_LOCUS4594 [CAN8901412.1]
  INMYFO1EN2_LOCUS4594 [CAN8901412.1]
GT43
  INMYFO1EN2_LOCUS2418 [CAN8897009.1]
  INMYFO1EN1_LOCUS2553 [CAN8896109.1]
  INMYFO1EN1_LOCUS12795 [CAN8927518.1]
GT47+GT64
  INMYFO1EN2_LOCUS10219 [CAN8920837.1]
  INMYFO1EN1_LOCUS2294 [CAN8895591.1]
  INMYFO1EN1_LOCUS10701 [CAN8920304.1]
  INMYFO1EN1_LOCUS13209 [CAN8927932.1]
  INMYFO1EN2_LOCUS2172 [CAN8896590.1]
GT49
  INMYFO1EN1_LOCUS6241 [CAN8907501.1]
  INMYFO1EN2_LOCUS5983 [CAN8906852.1]
  INMYFO1EN1_LOCUS1129 [CAN8893261.1]
  INMYFO1EN2_LOCUS1035 [CAN8894316.1]
  INMYFO1EN2_LOCUS1062 [CAN8894370.1]
  INMYFO1EN1_LOCUS1102 [CAN8893207.1]
GT50
  INMYFO1EN1_LOCUS1268 [CAN8893539.1]
  INMYFO1EN1_LOCUS1268 [CAN8893539.1]
  INMYFO1EN2_LOCUS1206 [CAN8894658.1]
GT54+CBM94
  INMYFO1EN2_LOCUS4518 (fragment) [CAN8901184.1]
  INMYFO1EN1_LOCUS4767 (fragment) [CAN8902979.1]
GT57
  INMYFO1EN2_LOCUS8020 [CAN8913482.1]
  INMYFO1EN1_LOCUS8358 [CAN8913893.1]
GT58
  INMYFO1EN2_LOCUS8286 (fragment) [CAN8914014.1]
GT59
  INMYFO1EN1_LOCUS12195 (fragment) [CAN8925257.1]
  INMYFO1EN2_LOCUS11690 (fragment) [CAN8925523.1]
GT61
  INMYFO1EN1_LOCUS11722 [CAN8924102.1]
  INMYFO1EN2_LOCUS11222 [CAN8924313.1]
GT65
  INMYFO1EN2_LOCUS12029 [CAN8926530.1]
  INMYFO1EN1_LOCUS12553 [CAN8926330.1]
GT66
  INMYFO1EN1_LOCUS2239 [CAN8895481.1]
  INMYFO1EN2_LOCUS2115 [CAN8896476.1]
  INMYFO1EN2_LOCUS6963 [CAN8910805.1]
  INMYFO1EN1_LOCUS7255 [CAN8910995.1]
GT68
  INMYFO1EN2_LOCUS7536 [CAN8912175.1]
  INMYFO1EN1_LOCUS7836 [CAN8912549.1]
  INMYFO1EN1_LOCUS7836 [CAN8912549.1]
GT76
  INMYFO1EN1_LOCUS1324 [CAN8893651.1]
  INMYFO1EN2_LOCUS1268 [CAN8894782.1]
GT90
  INMYFO1EN1_LOCUS7621 [CAN8912086.1]
GT92
  INMYFO1EN1_LOCUS11021 [CAN8921167.1]
  INMYFO1EN1_LOCUS11021 [CAN8921167.1]
  INMYFO1EN1_LOCUS4435 [CAN8902507.1]
  INMYFO1EN2_LOCUS10536 [CAN8921590.1]
  INMYFO1EN2_LOCUS8908 (fragment) [CAN8917362.1]
  INMYFO1EN2_LOCUS4183 [CAN8900176.1]
GT105
  INMYFO1EN1_LOCUS8735 [CAN8914926.1]
  INMYFO1EN2_LOCUS2851 [CAN8897442.1]
  INMYFO1EN2_LOCUS1029 (fragment) [CAN8894304.1]
  INMYFO1EN2_LOCUS1029 (fragment) [CAN8894304.1]
  INMYFO1EN1_LOCUS3147 [CAN8898709.1]
  INMYFO1EN1_LOCUS3147 [CAN8898709.1]
  INMYFO1EN2_LOCUS8392 [CAN8914292.1]
  INMYFO1EN2_LOCUS8392 [CAN8914292.1]
  INMYFO1EN2_LOCUS1025 (fragment) [CAN8894296.1]
  INMYFO1EN2_LOCUS1682 (fragment) [CAN8895610.1]
  INMYFO1EN1_LOCUS1092 (fragment) [CAN8893187.1]
  INMYFO1EN1_LOCUS1094 (fragment) [CAN8893191.1]
  INMYFO1EN1_LOCUS1760 (fragment) [CAN8894523.1]
  INMYFO1EN2_LOCUS1685 (fragment) [CAN8895616.1]
  INMYFO1EN1_LOCUS1762 (fragment) [CAN8894527.1]
GT139
  INMYFO1EN1_LOCUS11291 [CAN8922923.1]
  INMYFO1EN2_LOCUS10805 [CAN8923246.1]
GTnc
  INMYFO1EN1_LOCUS11322 [CAN8923016.1]
  INMYFO1EN1_LOCUS9087 [CAN8915861.1]
  INMYFO1EN1_LOCUS9087 [CAN8915861.1]
  INMYFO1EN2_LOCUS10838 [CAN8923344.1]
CE9
  INMYFO1EN2_LOCUS463 [CAN8893172.1]
  INMYFO1EN2_LOCUS463 [CAN8893172.1]
  INMYFO1EN1_LOCUS522 [CAN8892147.1]
AA1
  INMYFO1EN1_LOCUS2921 [CAN8896845.1]
  INMYFO1EN1_LOCUS2921 [CAN8896845.1]
  INMYFO1EN2_LOCUS3282 (fragment) [CAN8897873.1]
  INMYFO1EN2_LOCUS3282 (fragment) [CAN8897873.1]
  INMYFO1EN2_LOCUS8369 [CAN8914223.1]
  INMYFO1EN2_LOCUS8369 [CAN8914223.1]
  INMYFO1EN1_LOCUS4293 [CAN8902149.1]
  INMYFO1EN1_LOCUS4290 [CAN8902140.1]
  INMYFO1EN1_LOCUS8708 [CAN8914845.1]
  INMYFO1EN1_LOCUS4292 (fragment) [CAN8902146.1]
  INMYFO1EN1_LOCUS3475 [CAN8899695.1]
  INMYFO1EN2_LOCUS2754 [CAN8897345.1]
  INMYFO1EN2_LOCUS4050 [CAN8899777.1]
AA1+AA1
  INMYFO1EN2_LOCUS4049 (fragment) [CAN8899774.1]
AA3
  INMYFO1EN1_LOCUS5547 [CAN8905693.1]
  INMYFO1EN2_LOCUS10588 [CAN8921642.1]
  INMYFO1EN2_LOCUS7566 (fragment) [CAN8912235.1]
  INMYFO1EN1_LOCUS10754 [CAN8920463.1]
  INMYFO1EN1_LOCUS10751 [CAN8920454.1]
  INMYFO1EN2_LOCUS8591 (fragment) [CAN8914888.1]
  INMYFO1EN2_LOCUS2867 [CAN8897458.1]
  INMYFO1EN1_LOCUS8939 [CAN8915540.1]
  INMYFO1EN1_LOCUS8939 [CAN8915540.1]
  INMYFO1EN1_LOCUS8695 [CAN8914806.1]
  INMYFO1EN1_LOCUS8695 [CAN8914806.1]
  INMYFO1EN2_LOCUS1405 [CAN8895056.1]
  INMYFO1EN2_LOCUS1405 [CAN8895056.1]
  INMYFO1EN1_LOCUS11211 (fragment) [CAN8922682.1]
  INMYFO1EN1_LOCUS11211 (fragment) [CAN8922682.1]
  INMYFO1EN1_LOCUS10501 (fragment) [CAN8919817.1]
  INMYFO1EN1_LOCUS10501 (fragment) [CAN8919817.1]
  INMYFO1EN1_LOCUS1479 [CAN8893961.1]
  INMYFO1EN1_LOCUS5486 [CAN8905542.1]
  INMYFO1EN1_LOCUS9504 [CAN8917116.1]
  INMYFO1EN2_LOCUS8357 [CAN8914187.1]
  INMYFO1EN2_LOCUS5236 [CAN8904815.1]
  INMYFO1EN2_LOCUS1916 [CAN8896078.1]
  INMYFO1EN2_LOCUS10026 (fragment) [CAN8920327.1]
  INMYFO1EN1_LOCUS11071 [CAN8921317.1]
  INMYFO1EN2_LOCUS9069 [CAN8917785.1]
  INMYFO1EN1_LOCUS6850 (fragment) [CAN8909091.1]
  INMYFO1EN1_LOCUS11142 [CAN8922529.1]
  INMYFO1EN2_LOCUS10587 [CAN8921641.1]
  INMYFO1EN1_LOCUS11072 [CAN8921320.1]
  INMYFO1EN1_LOCUS7869 [CAN8912648.1]
  INMYFO1EN1_LOCUS2012 (fragment) [CAN8895027.1]
  INMYFO1EN2_LOCUS10731 [CAN8923024.1]
  INMYFO1EN2_LOCUS10663 [CAN8922820.1]
  INMYFO1EN2_LOCUS6574 (fragment) [CAN8908430.1]
  INMYFO1EN1_LOCUS11212 (fragment) [CAN8922685.1]
  INMYFO1EN1_LOCUS3130 [CAN8898658.1]
  INMYFO1EN2_LOCUS6575 (fragment) [CAN8908433.1]
  INMYFO1EN2_LOCUS5300 [CAN8905007.1]
AA3+AA3
  INMYFO1EN2_LOCUS10268 (fragment) [CAN8920957.1]
  INMYFO1EN1_LOCUS10752 (fragment) [CAN8920457.1]
  INMYFO1EN1_LOCUS10755 [CAN8920466.1]
AA3+AA3+AA3+AA3
  INMYFO1EN2_LOCUS10269 (fragment) [CAN8920960.1]
AA15
  INMYFO1EN1_LOCUS3403 [CAN8899479.1]
  INMYFO1EN2_LOCUS9427 [CAN8918773.1]
  INMYFO1EN2_LOCUS9671 [CAN8919374.1]
  INMYFO1EN2_LOCUS3208 [CAN8897799.1]
  INMYFO1EN1_LOCUS9879 [CAN8918084.1]
CBM14
  INMYFO1EN2_LOCUS2751 [CAN8897342.1]
  INMYFO1EN1_LOCUS10651 [CAN8920153.1]
  INMYFO1EN2_LOCUS2151 [CAN8896548.1]
  INMYFO1EN1_LOCUS11276 [CAN8922878.1]
  INMYFO1EN1_LOCUS9777 [CAN8917838.1]
  INMYFO1EN1_LOCUS9777 [CAN8917838.1]
  INMYFO1EN2_LOCUS6520 [CAN8908268.1]
  INMYFO1EN2_LOCUS6520 [CAN8908268.1]
  INMYFO1EN1_LOCUS2918 [CAN8896839.1]
  INMYFO1EN1_LOCUS2918 [CAN8896839.1]
  INMYFO1EN2_LOCUS9153 [CAN8917953.1]
  INMYFO1EN2_LOCUS9153 [CAN8917953.1]
  INMYFO1EN2_LOCUS8704 [CAN8915226.1]
  INMYFO1EN2_LOCUS8704 [CAN8915226.1]
  INMYFO1EN1_LOCUS10935 [CAN8920910.1]
  INMYFO1EN1_LOCUS10935 [CAN8920910.1]
  INMYFO1EN1_LOCUS12845 [CAN8927568.1]
  INMYFO1EN1_LOCUS12845 [CAN8927568.1]
  INMYFO1EN2_LOCUS9920 [CAN8920046.1]
  INMYFO1EN2_LOCUS9920 [CAN8920046.1]
  INMYFO1EN2_LOCUS9327 [CAN8918474.1]
  INMYFO1EN2_LOCUS9327 [CAN8918474.1]
  INMYFO1EN1_LOCUS10538 [CAN8919915.1]
  INMYFO1EN1_LOCUS10937 [CAN8920916.1]
  INMYFO1EN1_LOCUS2276 [CAN8895555.1]
  INMYFO1EN2_LOCUS10175 [CAN8920749.1]
  INMYFO1EN1_LOCUS13087 [CAN8927810.1]
  INMYFO1EN1_LOCUS10938 [CAN8920919.1]
  INMYFO1EN1_LOCUS2273 [CAN8895549.1]
  INMYFO1EN1_LOCUS11161 [CAN8922567.1]
  INMYFO1EN1_LOCUS3873 [CAN8900887.1]
  INMYFO1EN1_LOCUS10393 [CAN8919493.1]
  INMYFO1EN1_LOCUS9588 (fragment) [CAN8917354.1]
  INMYFO1EN1_LOCUS2274 [CAN8895551.1]
  INMYFO1EN2_LOCUS2155 [CAN8896556.1]
  INMYFO1EN2_LOCUS10453 [CAN8921462.1]
  INMYFO1EN2_LOCUS10680 [CAN8922871.1]
  INMYFO1EN2_LOCUS10452 [CAN8921460.1]
  INMYFO1EN2_LOCUS10450 [CAN8921456.1]
  INMYFO1EN1_LOCUS11162 [CAN8922569.1]
  INMYFO1EN2_LOCUS10681 [CAN8922874.1]
  INMYFO1EN2_LOCUS10790 [CAN8923201.1]
  INMYFO1EN1_LOCUS9114 [CAN8915915.1]
  INMYFO1EN1_LOCUS9552 [CAN8917247.1]
  INMYFO1EN2_LOCUS2750 [CAN8897341.1]
CBM14+CBM14
  INMYFO1EN1_LOCUS6788 [CAN8908967.1]
  INMYFO1EN1_LOCUS12496 (fragment) [CAN8926159.1]
  INMYFO1EN2_LOCUS11978 (fragment) [CAN8926388.1]
CBM14+CBM14+CBM14
  INMYFO1EN1_LOCUS2641 [CAN8896285.1]
  INMYFO1EN2_LOCUS2197 [CAN8896640.1]
  INMYFO1EN1_LOCUS2320 [CAN8895643.1]
  INMYFO1EN1_LOCUS1128 [CAN8893259.1]
  INMYFO1EN1_LOCUS1128 [CAN8893259.1]
  INMYFO1EN2_LOCUS3662 [CAN8898614.1]
  INMYFO1EN2_LOCUS2496 [CAN8897087.1]
  INMYFO1EN2_LOCUS2497 [CAN8897088.1]
  INMYFO1EN1_LOCUS2640 [CAN8896283.1]
  INMYFO1EN2_LOCUS1061 [CAN8894368.1]
  INMYFO1EN1_LOCUS2639 [CAN8896281.1]
CBM14+CBM14+CBM14+CBM14
  INMYFO1EN2_LOCUS9118 [CAN8917883.1]
CBM14+CBM14+CBM14+CBM14+CBM14+CBM14
  INMYFO1EN1_LOCUS2642 [CAN8896287.1]
CBM14+CBM14+CBM14+CBM14+CBM14+CBM14+CBM14+CBM14+CBM14
  INMYFO1EN2_LOCUS2498 [CAN8897089.1]
CBM14+CBM14+CBM14+CBM14+CBM14+CBM14+CBM14+CBM14+CBM14+CBM14+CBM14+CBM14+CBM14
  INMYFO1EN1_LOCUS6789 [CAN8908969.1]
CBM21
  INMYFO1EN2_LOCUS5693 [CAN8906000.1]
  INMYFO1EN1_LOCUS5594 [CAN8905787.1]
  INMYFO1EN2_LOCUS5343 [CAN8905136.1]
  INMYFO1EN1_LOCUS5952 [CAN8906737.1]
CBM39+GH16
  INMYFO1EN1_LOCUS6882 [CAN8909155.1]
  INMYFO1EN2_LOCUS6608 [CAN8908533.1]
  INMYFO1EN2_LOCUS6608 [CAN8908533.1]
  INMYFO1EN1_LOCUS10645 [CAN8920135.1]
  INMYFO1EN1_LOCUS10649 [CAN8920147.1]
  INMYFO1EN2_LOCUS10171 [CAN8920741.1]
  INMYFO1EN1_LOCUS6884 [CAN8909159.1]
  INMYFO1EN2_LOCUS10173 [CAN8920745.1]
CBM47
  INMYFO1EN1_LOCUS3554 [CAN8899931.1]
  INMYFO1EN1_LOCUS3554 [CAN8899931.1]
  INMYFO1EN1_LOCUS5141 [CAN8903353.1]
  INMYFO1EN2_LOCUS3362 [CAN8897953.1]
  INMYFO1EN2_LOCUS4896 [CAN8902315.1]
CBM48
  INMYFO1EN1_LOCUS3640 [CAN8900189.1]
  INMYFO1EN2_LOCUS3444 [CAN8898035.1]
CBM48+GH13
  INMYFO1EN1_LOCUS13126 [CAN8927849.1]
CBM50
  INMYFO1EN1_LOCUS8736 [CAN8914929.1]
  INMYFO1EN1_LOCUS8736 [CAN8914929.1]
  INMYFO1EN1_LOCUS2235 [CAN8895473.1]
  INMYFO1EN2_LOCUS2111 [CAN8896468.1]
CBM57
  INMYFO1EN2_LOCUS3275 [CAN8897866.1]
  INMYFO1EN1_LOCUS3467 [CAN8899671.1]
CBMnc
  INMYFO1EN2_LOCUS11812 [CAN8925889.1]
  INMYFO1EN1_LOCUS12319 [CAN8925629.1]